Organism: Rubripirellula amarantea. Proteins placed by automatic annotation (unreviewed entries).

Other members. Genes: treZ (Pla22_18050, A0A5C5WUE9)

Pathway: trehalose biosynthesis (glycan biosynthesis) in Rubripirellula amarantea.
